A KEGG organism pathway
Organism: Spirosoma sp. KCTC 42546 (Prokaryotes > Bacteria > Bacteroidota > Spirosoma)
The steps and any description are KEGG's general ones. This genome's genes are matched to them by orthology.

## Reactions
* D-Glucose 1-phosphate => dTDP-glucose. dTTP + D-Glucose 1-phosphate <=> Diphosphate + dTDP-glucose (R02328, EC 2.7.7.24). Catalysed by glucose-1-phosphate thymidylyltransferase: rfbA (EXU85_02145).
* dTDP-glucose => dTDP-4-oxo-6-deoxy-D-glucose. dTDP-glucose <=> dTDP-4-oxo-6-deoxy-D-glucose + H2O (R06513, EC 4.2.1.46). Catalysed by dTDP-glucose 4,6-dehydratase: EXU85_27830, rfbB (EXU85_02150).

## Compounds on the reference map, across all species
D-Glucose 1-phosphate; dTDP-glucose; dTDP-4-amino-4,6-dideoxy-D-glucose; Acarbose; dTDP-4-oxo-6-deoxy-D-glucose; Validamycin A; 2-epi-5-epi-Valiolone; 2-epi-5-epi-Valiolone 7-phosphate; 5-epi-Valiolone 7-phosphate; 5-epi-Valiolone; 2-Keto-5-epi-valiolone; Valienone; Valienone 7-phosphate; Salbostatin; Cetoniacytone A; Validoxylamine A; alpha-D-Sedoheptulopyranose 7-phosphate; Acarbose 7IV-phosphate; 5-epi-Valiolol 7-phosphate; 1-epi-Valienol 7-phosphate; 1,7-Diphospho-1-epi-valienol; NDP-1-epi-valienol 7-phosphate; dTDP-acarviose-7-phosphate; 1-epi-Valienol 1-phosphate; NDP-1-epi-valienol; Salbostatin 6'-phosphate; Validamine 7-phosphate; Validone 7-phosphate; Validoxylamine A 7'-phosphate; 2-Amino-5-epi-valiolone; 2-Aminovalienone; Cetoniacytone B; Validamycin B; Valienol 1-phosphate; GDP-valienol; Valienol 7-phosphate

Name of this pathway: Acarbose and validamycin biosynthesis - Spirosoma sp. KCTC 42546
KEGG pathway spik00525
Class: Metabolism > Biosynthesis of other secondary metabolites

## Related pathways
* Pentose phosphate pathway; Amino sugar and nucleotide sugar metabolism
